Organism: Homo sapiens
Evidence: text mining, prediction, high-throughput screens or automatic expansion of pathway diagrams; not curated as such by hand

Text-mined or predicted regulation:
Transcription factors without a cited paper, each regulates transcription of [this gene product]: ETS1, GATA3, SPI1 [PAZAR, DoRothEA confidence D]; GABPA [ENCODE-proximal]

Target: ZBTB6
Identifier: Q15916
Protein name: Zinc finger and BTB domain-containing protein 6